Pathway: Nicotinate and nicotinamide metabolism - Nicotiana sylvestris (wood tobacco)
KEGG pathway nsy00760
Organism: Nicotiana sylvestris (wood tobacco) (Eukaryotes > Plants > Eudicots > Nightshade family)
The steps and any description are KEGG's general ones. This genome's genes are matched to them by orthology.
Class: Metabolism > Metabolism of cofactors and vitamins

NAD biosynthesis, aspartate => quinolinate => NAD (module M00115, complete in this genome)
1) L-Aspartate => Iminoaspartate. L-Aspartate + Oxygen <=> Iminoaspartate + Hydrogen peroxide (R00481, EC 1.4.3.16). Catalysed by L-aspartate oxidase: 104210516, 104246547.
2) Iminoaspartate => Quinolinate. Quinolinate + 2 H2O + Orthophosphate <=> Iminoaspartate + Glycerone phosphate (R04292, EC 2.5.1.72). Catalysed by quinolinate synthase: 104225847.
3) Quinolinate => Nicotinate D-ribonucleotide. Nicotinate D-ribonucleotide + Diphosphate + CO2 <=> Quinolinate + 5-Phospho-alpha-D-ribose 1-diphosphate (R03348, EC 2.4.2.19). Catalysed by nicotinate-nucleotide pyrophosphorylase (carboxylating): 104217269, 104240014.
4) Nicotinate D-ribonucleotide <=> Deamino-NAD+. ATP + Nicotinate D-ribonucleotide <=> Diphosphate + Deamino-NAD+ (R03005, EC 2.7.7.1, 2.7.7.18). Catalysed by nicotinamide mononucleotide adenylyltransferase: 104232969.
5) Deamino-NAD+ => NAD+. ATP + Deamino-NAD+ + L-Glutamine + H2O <=> AMP + Diphosphate + NAD+ + L-Glutamate (R00257, EC 6.3.5.1). Catalysed by NAD+ synthase (glutamine-hydrolysing): 104222526.

Further reactions
* Nicotinate D-ribonucleotide <=> Nicotinate. Nicotinate D-ribonucleotide + Diphosphate + ADP + Orthophosphate <=> Nicotinate + 5-Phospho-alpha-D-ribose 1-diphosphate + ATP + H2O + H+ (R01724, EC 6.3.4.21). Catalysed by nicotinate phosphoribosyltransferase: 104212996, 104214351.
* Nicotinate D-ribonucleotide => Nicotinate D-ribonucleoside. Nicotinate D-ribonucleotide + H2O <=> Nicotinate D-ribonucleoside + Orthophosphate (R03346, EC 3.1.3.5, 3.1.3.-). Catalysed by 5'/3'-nucleotidase: 104231414, 104237876, 104242507, 104244504; pyrimidine and pyridine-specific 5'-nucleotidase: 104212210.
* Nicotinate D-ribonucleoside => Nicotinate. Nicotinate D-ribonucleoside + H2O <=> Nicotinate + D-Ribose (R10046, EC 3.2.2.3). Catalysed by uridine nucleosidase: 104213521, 104243116.
* Deamino-NAD+ => Nicotinate D-ribonucleotide. Deamino-NAD+ + H2O <=> AMP + Nicotinate D-ribonucleotide (R03004, EC 3.6.1.22, 3.6.1.9). Catalysed by ectonucleotide pyrophosphatase/phosphodiesterase family member 1/3: 104233758; NAD+ diphosphatase: 104231595; ADP-ribose/NAD+ diphosphatase: 104218885, 104229792, 104245765, 104247852.
* Nicotinamide => Nicotinate. Nicotinamide + H2O <=> Nicotinate + Ammonia (R01268, EC 3.5.1.19). Catalysed by nicotinamidase: 104217986, 104249995; nicotinamidase: 104230422.
* NAD+ => Nicotinamide D-ribonucleotide. NAD+ + H2O <=> AMP + Nicotinamide D-ribonucleotide (R00103, EC 3.6.1.22, 3.6.1.9). Catalysed by ectonucleotide pyrophosphatase/phosphodiesterase family member 1/3: 104233758; NAD+ diphosphatase: 104231595; ADP-ribose/NAD+ diphosphatase: 104218885, 104229792, 104245765, 104247852.
* Nicotinamide D-ribonucleotide <=> NAD+. ATP + Nicotinamide D-ribonucleotide <=> Diphosphate + NAD+ (R00137, EC 2.7.7.1, 2.7.7.18). Catalysed by nicotinamide mononucleotide adenylyltransferase: 104232969.
* NAD+ => NADP+. ATP + NAD+ <=> ADP + NADP+ (R00104, EC 2.7.1.23). Catalysed by NAD+ kinase: 104214553, 104221149, 104225676, 104234110.
* NAD+ => Nicotinamide. NAD+ + Histone N6-acetyl-L-lysine + H2O <=> Nicotinamide + Histone-L-lysine + O-Acetyl-ADP-ribose + H+ (R10633, EC 2.3.1.286). Catalysed by NAD-dependent protein deacetylase/lipoamidase sirtuin 4: 104241047; NAD-dependent protein deacetylase sirtuin 6: 104216832.
* NAD+ => Nicotinamide. NAD+ + Protein N6-acetyl-L-lysine + H2O <=> Nicotinamide + Protein lysine + O-Acetyl-ADP-ribose + H+ (R10634, EC 2.3.1.286). Catalysed by NAD-dependent protein deacetylase/lipoamidase sirtuin 4: 104241047; NAD-dependent protein deacetylase sirtuin 6: 104216832.
* Nicotinamide D-ribonucleotide => Nicotinamide-beta-riboside. Nicotinamide D-ribonucleotide + H2O <=> Nicotinamide-beta-riboside + Orthophosphate (R02323, EC 3.1.3.5, 3.1.3.-). Catalysed by 5'/3'-nucleotidase: 104231414, 104237876, 104242507, 104244504; pyrimidine and pyridine-specific 5'-nucleotidase: 104212210.
* Nicotinamide-beta-riboside => Nicotinamide. Nicotinamide-beta-riboside + H2O <=> Nicotinamide + D-Ribose (R01273, EC 3.2.2.3). Catalysed by uridine nucleosidase: 104213521, 104243116.

Modules complete in this genome
* NAD biosynthesis, aspartate => quinolinate => NAD (M00115)
